A KEGG organism pathway
Organism: Hymenobacter qilianensis (Prokaryotes > Bacteria > Bacteroidota > Hymenobacter)
Projected from a reference pathway through KEGG orthologs, so not all of it need apply to this organism.

Reactions:
1D-myo-Inositol 3-phosphate => myo-Inositol. 1D-myo-Inositol 3-phosphate + H2O <=> myo-Inositol + Orthophosphate (R01187, EC 3.1.3.25). Catalysed by myo-inositol-1(or 4)-monophosphatase: H9L05_06775.
Inositol 1-phosphate => myo-Inositol. Inositol 1-phosphate + H2O <=> myo-Inositol + Orthophosphate (R01185, EC 3.1.3.25). Catalysed by myo-inositol-1(or 4)-monophosphatase: H9L05_06775.
Glycerone phosphate => D-Glyceraldehyde 3-phosphate. D-Glyceraldehyde 3-phosphate <=> Glycerone phosphate (R01015, EC 5.3.1.1). Catalysed by triosephosphate isomerase (TIM): H9L05_04655.
myo-Inositol 4-phosphate => myo-Inositol. myo-Inositol 4-phosphate + H2O <=> myo-Inositol + Orthophosphate (R01186, EC 3.1.3.25). Catalysed by myo-inositol-1(or 4)-monophosphatase: H9L05_06775.

Compounds on the reference map, across all species:
Acetyl-CoA; D-Glucose 6-phosphate; Glycerone phosphate; D-Glyceraldehyde 3-phosphate; myo-Inositol; D-Glucuronate; 3-Oxopropanoate; D-Tagaturonate; 1,2-Diacyl-sn-glycerol; 2,4,6/3,5-Pentahydroxycyclohexanone; Inositol 1-phosphate; 1-Phosphatidyl-D-myo-inositol; Phytic acid; 1D-myo-Inositol 1,4-bisphosphate; 1D-myo-Inositol 1,3,4-trisphosphate; D-myo-Inositol 1,4,5-trisphosphate; 1D-myo-Inositol 1,3,4,5-tetrakisphosphate; 1-Phosphatidyl-1D-myo-inositol 4-phosphate; 1D-myo-Inositol 1,3,4,5,6-pentakisphosphate; myo-Inositol 4-phosphate; D-Bornesitol; L-Bornesitol; 1D-myo-Inositol 3-phosphate; D-myo-Inositol 1,3-bisphosphate; D-myo-Inositol 3,4-bisphosphate; 3D-3,5/4-Trihydroxycyclohexane-1,2-dione; 1D-myo-Inositol 1,3,4,6-tetrakisphosphate; 1D-myo-Inositol 3,4,5,6-tetrakisphosphate; 1-Phosphatidyl-1D-myo-inositol 3-phosphate; D-myo-Inositol 1,2,4,5,6-pentakisphosphate; Inositol 1,2,3,5,6-pentakisphosphate; 1-Phosphatidyl-D-myo-inositol 4,5-bisphosphate; Phosphatidylinositol-3,4,5-trisphosphate; scyllo-Inositol; 2-Deoxy-5-keto-D-gluconic acid; 2-Deoxy-5-keto-D-gluconic acid 6-phosphate; 1-Phosphatidyl-1D-myo-inositol 3,4-bisphosphate; 1D-myo-Inositol 1,4,5,6-tetrakisphosphate; 1-Phosphatidyl-1D-myo-inositol 3,5-bisphosphate; 1-Phosphatidyl-1D-myo-inositol 5-phosphate; 5-Deoxy-D-glucuronate; CDP-1L-myo-inositol; Bis(1L-myo-inositol)-3,1'-phosphate 1-phosphate; 1D-chiro-Inositol; 1-Keto-D-chiro-inositol; 3-Dehydro-scyllo-inosose; 5-Dehydro-L-gluconate

This pathway is Inositol phosphate metabolism - Hymenobacter qilianensis.
KEGG pathway hqi00562
Class: Metabolism > Carbohydrate metabolism

Related pathways:
Glycolysis / Gluconeogenesis; Citrate cycle (TCA cycle); Pentose and glucuronate interconversions; Glycerophospholipid metabolism
